# Cell cycle organisation > germline development > gamete fusion > gamete fusion factor (DMP8-9)

Organism: Setaria italica
Source: MapMan bin assignment (PLAZA 5.0)

Genes assigned to this bin (1):
- Seita.4G099400

Identifier: 13.7.2.2
Parent bin: Cell cycle organisation > germline development > gamete fusion
